PpGpp biosynthesis in Mogibacterium timidum

Class: Purine metabolism. Proteins placed by automatic annotation (unreviewed entries).

Sub-pathway: ppGpp from GTP
Step 1 of 2: GTP diphosphokinase (EC 2.7.6.5). Genes: HW270_07710 (A0A7Y8VSS3)
  GTP + ATP = guanosine 3'-diphosphate 5'-triphosphate + AMP [RHEA:22088]

Not placed at a step:
Other members. Genes: HW270_06560 (A0A7Y8VSC4)
